MapMan bin: Secondary metabolism > terpenoids > methylerythritol phosphate (MEP) pathway > 1-deoxy-D-xylulose 5-phosphate reductase (DXR)
Species: Miscanthus sinensis
Database: MapMan bin assignment (PLAZA 5.0)
Identifier: 9.1.2.3
Parent bin: Secondary metabolism > terpenoids > methylerythritol phosphate (MEP) pathway

Genes assigned to this bin (2):
- Misin05G096900
- Misin06G053100
